Flp/Tad pili in Trichocoleus desertorum NBK24

Genome GCF_030409055.1 (Cyanobacteriota); 1 of 12 orthologous groups present.

- TadD, Flp/Tad pilus assembly pilotin TadD, contains TPR repeats (COG5010): PH595_RS03320 (WP_290226486.1, 158 aa), PH595_RS05675 (WP_290227027.1, 1018 aa), PH595_RS07160 (WP_290227347.1, 756 aa), PH595_RS10295 (WP_290228029.1, 280 aa)
Not found in this genome: CpaA (COG4960), CpaB (COG3745), CpaC (COG4964), CpaE (COG4963), CpaF (COG4962), Flp (COG3847), RcpB (COG6008), TadB (COG4965), TadC (COG2064), TadE (COG4961), TadF (COG6007)
